Organism: Lyngbya aestuarii BL J. Proteins placed by automatic annotation (unreviewed entries).

Sub-pathway: heme O from protoheme
Step 1 of 1: heme o synthase (EC 2.5.1.141). Genes: cyoE (M595_0710, U7QQF3)
  heme b + (2E,6E)-farnesyl diphosphate + H2O = Fe(II)-heme o + diphosphate [RHEA:28070]

Pathway: heme O biosynthesis (porphyrin-containing compound metabolism) in Lyngbya aestuarii BL J.
